Phosphatidylglycerol biosynthesis in Psychrobacillus insolitus

Class: Phospholipid metabolism. Proteins placed by automatic annotation (unreviewed entries).

Sub-pathway: phosphatidylglycerol from CDP-diacylglycerol
Step 1 of 2: CDP-diacylglycerol--glycerol-3-phosphate 1-phosphatidyltransferase (EC 2.7.8.5). Genes: C7437_101923 (A0A2W7MVF7)
  a CDP-1,2-diacyl-sn-glycerol + sn-glycerol 3-phosphate = a 1,2-diacyl-sn-glycero-3-phospho-(1'-sn-glycero-3'-phosphate) + CMP + H(+) [RHEA:12593]
